One carbon pool by folate - Actinomyces viscosus
KEGG pathway avc00670
Organism: Actinomyces viscosus (Prokaryotes > Bacteria > Actinomycetota > Actinomyces)
The steps and any description are KEGG's general ones. This genome's genes are matched to them by orthology.
Class: Metabolism > Metabolism of cofactors and vitamins

## C1-unit interconversion, prokaryotes (module M00140, complete in this genome)
(1) Tetrahydrofolate <=> 5,10-Methylenetetrahydrofolate. 5,10-Methylenetetrahydrofolate + Glycine + H2O <=> Tetrahydrofolate + L-Serine (R00945, EC 2.1.2.1). Catalysed by glycine hydroxymethyltransferase: glyA1 (NCTC10951_00158).
(2) 5,10-Methylenetetrahydrofolate <=> 5,10-Methenyltetrahydrofolate. 5,10-Methylenetetrahydrofolate + NADP+ <=> 5,10-Methenyltetrahydrofolate + NADPH (R01220, EC 1.5.1.5). Catalysed by methylenetetrahydrofolate dehydrogenase (NADP+) / methenyltetrahydrofolate cyclohydrolase: folD (NCTC10951_00159).
(3) 5,10-Methenyltetrahydrofolate <=> 10-Formyltetrahydrofolate. 5,10-Methenyltetrahydrofolate + H2O <=> 10-Formyltetrahydrofolate + H+ (R01655, EC 3.5.4.9). Catalysed by methylenetetrahydrofolate dehydrogenase (NADP+) / methenyltetrahydrofolate cyclohydrolase: folD.
(4) 10-Formyltetrahydrofolate <=> Tetrahydrofolate. Tetrahydrofolate + Formate + ATP <=> ADP + Orthophosphate + 10-Formyltetrahydrofolate (R00943, EC 6.3.4.3). Catalysed by formate--tetrahydrofolate ligase: fhs (NCTC10951_00359).

## Further reactions
- 5,10-Methylenetetrahydrofolate <=> Dihydrofolate. dUMP + 5,10-Methylenetetrahydrofolate <=> Dihydrofolate + dTMP (R02101, EC 2.1.1.45). Catalysed by thymidylate synthase: thyA (NCTC10951_00224).
- Dihydrofolate <=> Tetrahydrofolate. Tetrahydrofolate + NAD+ <=> Dihydrofolate + NADH + H+ (R00936, EC 1.5.1.3). Catalysed by dihydrofolate reductase: folA (NCTC10951_00223).
- Dihydrofolate <=> Tetrahydrofolate. Tetrahydrofolate + NADP+ <=> Dihydrofolate + NADPH + H+ (R00939, EC 1.5.1.3). Catalysed by dihydrofolate reductase: folA.
- 5,10-Methylenetetrahydrofolate => 5-Methyltetrahydrofolate. 5-Methyltetrahydrofolate + NAD+ <=> 5,10-Methylenetetrahydrofolate + NADH + H+ (R07168, EC 1.5.1.54). Catalysed by methylenetetrahydrofolate reductase (NADH): metF (NCTC10951_01064).
- Folinic acid => 5,10-Methenyltetrahydrofolate. ATP + Folinic acid + H+ <=> ADP + Orthophosphate + 5,10-Methenyltetrahydrofolate (R02301, EC 6.3.3.2). Catalysed by 5-formyltetrahydrofolate cyclo-ligase: ygfA (NCTC10951_02585).
- 10-Formyltetrahydrofolate => Tetrahydrofolate. 10-Formyltetrahydrofolate + H2O <=> Formate + Tetrahydrofolate (R00944, EC 3.5.1.10). Catalysed by formyltetrahydrofolate deformylase: purU (NCTC10951_00143).
- 10-Formyltetrahydrofolate => Tetrahydrofolate. L-Methionyl-tRNA + 10-Formyltetrahydrofolate <=> Tetrahydrofolate + N-Formylmethionyl-tRNA (R03940, EC 2.1.2.9). Catalysed by methionyl-tRNA formyltransferase: fmt (NCTC10951_00769).
- 10-Formyltetrahydrofolate <=> Tetrahydrofolate. 10-Formyltetrahydrofolate + 1-(5'-Phosphoribosyl)-5-amino-4-imidazolecarboxamide <=> Tetrahydrofolate + 1-(5'-Phosphoribosyl)-5-formamido-4-imidazolecarboxamide (R04560, EC 2.1.2.3). Catalysed by phosphoribosylaminoimidazolecarboxamide formyltransferase / IMP cyclohydrolase: purH (NCTC10951_01352).
- Folate => Tetrahydrofolate. Tetrahydrofolate + 2 NAD+ <=> Folate + 2 NADH + 2 H+ (R00937, EC 1.5.1.3). Catalysed by dihydrofolate reductase: folA.
- Folate => Tetrahydrofolate. Tetrahydrofolate + 2 NADP+ <=> Folate + 2 NADPH + 2 H+ (R00940, EC 1.5.1.3). Catalysed by dihydrofolate reductase: folA.
- Folate <=> Dihydrofolate. Dihydrofolate + NAD+ <=> Folate + NADH + H+ (R02235, EC 1.5.1.3). Catalysed by dihydrofolate reductase: folA.
- Folate <=> Dihydrofolate. Dihydrofolate + NADP+ <=> Folate + NADPH + H+ (R02236, EC 1.5.1.3). Catalysed by dihydrofolate reductase: folA.

## Modules complete in this genome
- C1-unit interconversion, prokaryotes (M00140)
